Purine metabolism in Allosalinactinospora lopnorensis CA15 2
Subsystem of EMBL GEMs Allosalinactinospora lopnorensis CA15 2, a genome-scale metabolic model of Allosalinactinospora lopnorensis CA15 2. It holds 3 reactions and 4 genes.
The model file names no subsystems; reactions are grouped by the subsystem or pathway that their identifiers have in BiGG, VMH, KEGG or MetaCyc, so a group may be only a fragment of its pathway.

- Allantoin [extracellular space] + H+ [extracellular space] <=> Allantoin [cytosol] + H+ [cytosol]. Allantoin transport in via proton symport, encoded by WP_046470976.1 or WP_046470977.1.
- Guanosine + H2O => Guanine + D-Ribose in the cytosol. Gnnuc (EC 3.2.2.8), encoded by WP_046468503.1.
- ATP + IDP => ADP + ITP in the cytosol. Nucleoside diphosphate kinase  ATPIDP (EC 2.7.4.6), encoded by WP_046469526.1.